MapMan bin: Polyamine metabolism > spermidine biosynthesis
Species: Zostera marina
Database: MapMan bin assignment (PLAZA 5.0)
Identifier: 8.2
Parent bin: Polyamine metabolism
Child terms with annotated genes: Polyamine metabolism > spermidine biosynthesis > S-adenosyl methionine decarboxylase (1); Polyamine metabolism > spermidine biosynthesis > spermidine synthase (1)

Polyamine metabolism > spermidine biosynthesis > S-adenosyl methionine decarboxylase (1):
Zosma05g18550

Polyamine metabolism > spermidine biosynthesis > spermidine synthase (1):
Zosma03g04320
